Vesicle trafficking > post-Golgi trafficking > vesicle tethering > GARP/EARP complexes > GARP-specific component VPS54
Malus domestica, MapMan bin assignment (PLAZA 5.0)

Identifier: 22.3.4.8.4
Parent bin: Vesicle trafficking > post-Golgi trafficking > vesicle tethering > GARP/EARP complexes

Genes assigned to this bin (2):
- MD04G1237800
- MD12G1256000
